Phosphate and sulfur in Corynebacterium nuruki S6 4
Subsystem of EMBL GEMs Corynebacterium nuruki S6 4, a genome-scale metabolic model of Corynebacterium nuruki S6 4. It holds 6 reactions and 1 gene.
The model file names no subsystems; reactions are grouped by the subsystem or pathway that their identifiers have in BiGG, VMH, KEGG or MetaCyc, so a group may be only a fragment of its pathway.

1. FMN dependent monooxygenase  ethanesulfonate
   O2 + Ethanesulfonate + Flavin mononucleotide reduced -> Acetaldehyde + FMN + H+ + H2O + Sulfite  (cytosol)
   Genes: WP_050802070.1

2. FmnRD dependent monooxygenase  methanesulfonate
   Methanesulfonate + O2 + Flavin mononucleotide reduced -> Formaldehyde + FMN + H+ + H2O + Sulfite  (cytosol)
   Genes: WP_050802070.1

3. FMN dependent monooxygenase  butanesulfonate
   O2 + Butanesulfonate + Flavin mononucleotide reduced -> Butanal + FMN + H+ + H2O + Sulfite  (cytosol)
   Genes: WP_050802070.1

4. FMN dependent monooxygenase  taurine
   O2 + Taurine + Flavin mononucleotide reduced -> FMN + H+ + H2O + Sulfite + Aminoacetaldehyde  (cytosol)
   Genes: WP_050802070.1

5. FMN dependent monooxygenase  sulfoacetate
   O2 + Flavin mononucleotide reduced + Sulfoacetate -> FMN + Glyoxylate + H+ + H2O + Sulfite  (cytosol)
   Genes: WP_050802070.1

6. FMN dependent monooxygenase  isethionate
   O2 + Flavin mononucleotide reduced + Isethionate -> FMN + Glycolaldehyde + H+ + H2O + Sulfite  (cytosol)
   Genes: WP_050802070.1